Vesicle trafficking > post-Golgi trafficking > clathrin coated vesicle (CCV) machinery > CCV accessory factor activities > adaptor protein (ECA1/2)
Zea mays, MapMan bin assignment (PLAZA 5.0)

Identifier: 22.3.1.8.2
Parent bin: Vesicle trafficking > post-Golgi trafficking > clathrin coated vesicle (CCV) machinery > CCV accessory factor activities

Genes assigned to this bin (4):
LOC100217151, LOC100284669, LOC100276465, LOC100279280
